MapMan bin: Enzyme classification > EC_6 ligases > EC_6.1 ligase forming carbon-oxygen bond
Species: Vaccinium macrocarpon
Database: MapMan bin assignment (PLAZA 5.0)
Identifier: 50.6.1
Parent bin: Enzyme classification > EC_6 ligases

Genes assigned to this bin (5):
vmacro00846, vmacro01189, vmacro17392, vmacro22608, vmacro06369
